GMP biosynthesis via salvage pathway in Commensalibacter papalotli (ex Servin-Garciduenas et al. 2014)

Class: Purine metabolism. Proteins placed by automatic annotation (unreviewed entries).

Sub-pathway: GMP from guanine
Step 1 of 1: hypoxanthine phosphoribosyltransferase (EC 2.4.2.8); xanthine phosphoribosyltransferase (EC 2.4.2.22). Genes: gpt (COMX_04085, W7DNN6)
  GMP + diphosphate = guanine + 5-phospho-alpha-D-ribose 1-diphosphate [RHEA:25424]
  IMP + diphosphate = hypoxanthine + 5-phospho-alpha-D-ribose 1-diphosphate [RHEA:17973]
  XMP + diphosphate = xanthine + 5-phospho-alpha-D-ribose 1-diphosphate [RHEA:10800]
